Nitrotoluene degradation - Dissulfurimicrobium hydrothermale
KEGG pathway dhr00633
Organism: Dissulfurimicrobium hydrothermale (Prokaryotes > Bacteria > Deltaproteobacteria > Dissulfurimicrobium)
Projected from a reference pathway through KEGG orthologs, so not all of it need apply to this organism.
Class: Metabolism > Xenobiotics biodegradation and metabolism

[Reactions]
  2,4-Diamino-6-nitrotoluene <=> 2,4-Diamino-6-hydroxylaminotoluene (R08034, EC 1.12.99.6, 1.2.7.1, 1.2.7.4). Catalysed by pyruvate ferredoxin oxidoreductase alpha subunit: porA (LGS26_04520); pyruvate ferredoxin oxidoreductase beta subunit: LGS26_04525; pyruvate ferredoxin oxidoreductase delta subunit: LGS26_04515; 2-oxoisovalerate/pyruvate ferredoxin oxidoreductase gamma subunit: LGS26_04510; anaerobic carbon-monoxide dehydrogenase catalytic subunit: cooS (LGS26_01950); hydrogenase large subunit: LGS26_08980; hydrogenase small subunit: LGS26_08975.
  2,4-Diamino-6-hydroxylaminotoluene <=> 2,4,6-Triaminotoluene (R08035, EC 1.8.1.22). Catalysed by dissimilatory sulfite reductase alpha subunit: dsrA (LGS26_00980); dissimilatory sulfite reductase beta subunit: dsrB (LGS26_00985).
